Viral life cycle - HIV-1 - Pseudolysobacter antarcticus
KEGG pathway xbc03250
Organism: Pseudolysobacter antarcticus (Prokaryotes > Bacteria > other Gammaproteobacteria > Pseudolysobacter)
Derived from the reference map by orthology, which does not show that the pathway is active here.
Only part of this genome's gene assignments is listed here.
Class: Genetic Information Processing > Information processing in viruses

Genes:
  ELE36_11555: peptidyl-prolyl cis-trans isomerase [K03767; EC 5.2.1.8]
